A KEGG organism pathway
Organism: Daucus carota (carrot) (Eukaryotes > Plants > Eudicots > Parsley family)
Genes are placed on KEGG's reference pathway by orthology. The organism may not use every step.

Reaction sequence 1
1) Phytyl diphosphate + Homogentisate => 2-Methyl-6-phytylquinol. Phytyl diphosphate + Homogentisate <=> 2-Methyl-6-phytylquinol + Diphosphate + CO2 (R07500, EC 2.5.1.115). Catalysed by homogentisate phytyltransferase / homogentisate geranylgeranyltransferase: 108197709, 108197735, 108198300, 108198922, 108199087, 108199988, 108200042, 108200043, 108207059, 108208293, 108208950, 108223968, 108226481.
2) 2-Methyl-6-phytylquinol => 2,3-Dimethyl-5-phytylquinol. 2-Methyl-6-phytylquinol + S-Adenosyl-L-methionine <=> 2,3-Dimethyl-5-phytylquinol + S-Adenosyl-L-homocysteine (R07501, EC 2.1.1.295). Catalysed by MPBQ/MSBQ methyltransferase: 108206732, 108223925.
3) 2,3-Dimethyl-5-phytylquinol <=> gamma-Tocopherol (R07502, EC 5.5.1.24). Catalysed by tocopherol cyclase: 108225390.
4) gamma-Tocopherol => alpha-Tocopherol. S-Adenosyl-L-methionine + gamma-Tocopherol <=> S-Adenosyl-L-homocysteine + alpha-Tocopherol (R07236, EC 2.1.1.95). Catalysed by tocopherol O-methyltransferase: 108210384.
5) From the product of step 1: 2-Methyl-6-phytylquinol <=> delta-Tocopherol (R07503, EC 5.5.1.24). Catalysed by tocopherol cyclase: 108225390.
6) delta-Tocopherol => beta-Tocopherol. delta-Tocopherol + S-Adenosyl-L-methionine <=> beta-Tocopherol + S-Adenosyl-L-homocysteine (R07504, EC 2.1.1.95). Catalysed by tocopherol O-methyltransferase: 108210384.
7) From the substrate of step 1: Geranylgeranyl diphosphate + Homogentisate => 6-Geranylgeranyl-2-methylbenzene-1,4-diol. Geranylgeranyl diphosphate + Homogentisate <=> Diphosphate + 6-Geranylgeranyl-2-methylbenzene-1,4-diol + CO2 (R10708, EC 2.5.1.116). Catalysed by homogentisate phytyltransferase / homogentisate geranylgeranyltransferase: 108197709, 108197735, 108198300, 108198922, 108199087, 108199988, 108200042, 108200043, 108207059, 108208293, 108208950, 108223968, 108226481.
8) 6-Geranylgeranyl-2-methylbenzene-1,4-diol => 6-Geranylgeranyl-2,3-dimethylbenzene-1,4-diol. S-Adenosyl-L-methionine + 6-Geranylgeranyl-2-methylbenzene-1,4-diol <=> S-Adenosyl-L-homocysteine + 6-Geranylgeranyl-2,3-dimethylbenzene-1,4-diol (R10710, EC 2.1.1.295). Catalysed by MPBQ/MSBQ methyltransferase: 108206732, 108223925.
9) 6-Geranylgeranyl-2,3-dimethylbenzene-1,4-diol => gamma-Tocotrienol. gamma-Tocotrienol <=> 6-Geranylgeranyl-2,3-dimethylbenzene-1,4-diol (R10624, EC 5.5.1.24). Catalysed by tocopherol cyclase: 108225390.
10) gamma-Tocotrienol => alpha-Tocotrienol. S-Adenosyl-L-methionine + gamma-Tocotrienol <=> S-Adenosyl-L-homocysteine + alpha-Tocotrienol (R10491, EC 2.1.1.95). Catalysed by tocopherol O-methyltransferase: 108210384.
11) From the product of step 7: 6-Geranylgeranyl-2-methylbenzene-1,4-diol => delta-Tocotrienol. delta-Tocotrienol <=> 6-Geranylgeranyl-2-methylbenzene-1,4-diol (R10623, EC 5.5.1.24). Catalysed by tocopherol cyclase: 108225390.
12) delta-Tocotrienol => beta-Tocotrienol. S-Adenosyl-L-methionine + delta-Tocotrienol <=> S-Adenosyl-L-homocysteine + beta-Tocotrienol (R10492, EC 2.1.1.95). Catalysed by tocopherol O-methyltransferase: 108210384.

Reaction sequence 2 (genes listed for only part of it)
1) Chorismate <=> Isochorismate (R01717, EC 5.4.4.2). Catalysed by menaquinone-specific isochorismate synthase: 108192339; isochorismate synthase / 2-succinyl-5-enolpyruvyl-6-hydroxy-3-cyclohexene-1-carboxylate synthase / 2-succinyl-6-hydroxy-2,4-cyclohexadiene-1-carboxylate synthase / o-succinylbenzoate synthase: 108196102.
2) Isochorismate => 2-Succinyl-5-enolpyruvyl-6-hydroxy-3-cyclohexene-1-carboxylate. Isochorismate + 2-Oxoglutarate <=> 2-Succinyl-5-enolpyruvyl-6-hydroxy-3-cyclohexene-1-carboxylate + CO2 (R08165, EC 2.2.1.9). Catalysed by isochorismate synthase / 2-succinyl-5-enolpyruvyl-6-hydroxy-3-cyclohexene-1-carboxylate synthase / 2-succinyl-6-hydroxy-2,4-cyclohexadiene-1-carboxylate synthase / o-succinylbenzoate synthase: 108196102.
3) 2-Succinyl-5-enolpyruvyl-6-hydroxy-3-cyclohexene-1-carboxylate => (1R,6R)-6-Hydroxy-2-succinylcyclohexa-2,4-diene-1-carboxylate. 2-Succinyl-5-enolpyruvyl-6-hydroxy-3-cyclohexene-1-carboxylate <=> (1R,6R)-6-Hydroxy-2-succinylcyclohexa-2,4-diene-1-carboxylate + Pyruvate (R08166, EC 4.2.99.20). Catalysed by isochorismate synthase / 2-succinyl-5-enolpyruvyl-6-hydroxy-3-cyclohexene-1-carboxylate synthase / 2-succinyl-6-hydroxy-2,4-cyclohexadiene-1-carboxylate synthase / o-succinylbenzoate synthase: 108196102.
4) (1R,6R)-6-Hydroxy-2-succinylcyclohexa-2,4-diene-1-carboxylate => 2-Succinylbenzoate. 2-Succinylbenzoate + H2O <=> (1R,6R)-6-Hydroxy-2-succinylcyclohexa-2,4-diene-1-carboxylate (R04031, EC 4.2.1.113). Catalysed by isochorismate synthase / 2-succinyl-5-enolpyruvyl-6-hydroxy-3-cyclohexene-1-carboxylate synthase / 2-succinyl-6-hydroxy-2,4-cyclohexadiene-1-carboxylate synthase / o-succinylbenzoate synthase: 108196102.
5) 2-Succinylbenzoate => 2-Succinylbenzoyl-CoA. ATP + 2-Succinylbenzoate + CoA <=> AMP + Diphosphate + 2-Succinylbenzoyl-CoA (R04030, EC 6.2.1.26). Catalysed by o-succinylbenzoate---CoA ligase: 108206033.
6) 2-Succinylbenzoyl-CoA <=> 1,4-Dihydroxy-2-naphthoyl-CoA. 2-Succinylbenzoyl-CoA <=> 1,4-Dihydroxy-2-naphthoyl-CoA + H2O (R07263, EC 4.1.3.36). Catalysed by naphthoate synthase: 108193650.
7) 1,4-Dihydroxy-2-naphthoyl-CoA => 1,4-Dihydroxy-2-naphthoate. 1,4-Dihydroxy-2-naphthoyl-CoA + H2O <=> 1,4-Dihydroxy-2-naphthoate + CoA (R07262, EC 3.1.2.28). Catalysed by 1,4-dihydroxy-2-naphthoyl-CoA hydrolase: 108195854, 108195855, 108199431.
8) 1,4-Dihydroxy-2-naphthoate => 2-Carboxy-1,4-naphthoquinone. Reaction R12254. No gene is listed for this step.
9) 2-Carboxy-1,4-naphthoquinone + Phytyl diphosphate => 2-Phytyl-1,4-naphthoquinone. Phytyl diphosphate + 2-Carboxy-1,4-naphthoquinone <=> 2-Phytyl-1,4-naphthoquinone + Diphosphate + CO2 (R12255, EC 2.5.1.130). Catalysed by 2-carboxy-1,4-naphthoquinone phytyltransferase: 108205031.
10) 2-Phytyl-1,4-naphthoquinone => Demethylphylloquinol. 2-Phytyl-1,4-naphthoquinone + NADPH + H+ <=> Demethylphylloquinol + NADP+ (R11061, EC 1.6.5.12). Catalysed by demethylphylloquinone reductase: 108219442.
11) Demethylphylloquinol => Phylloquinol. Demethylphylloquinol + S-Adenosyl-L-methionine <=> Phylloquinol + S-Adenosyl-L-homocysteine (R04994, EC 2.1.1.329). Catalysed by demethylphylloquinol methyltransferase: 108225269.

Reaction sequence 3
1) Homogentisate + all-trans-Nonaprenyl diphosphate => 2-Methyl-6-solanyl-1,4-benzoquinol. Homogentisate + all-trans-Nonaprenyl diphosphate <=> 2-Methyl-6-solanyl-1,4-benzoquinol + Diphosphate + CO2 (R08782, EC 2.5.1.117). Catalysed by homogentisate solanesyltransferase: 108218311.
2) 2-Methyl-6-solanyl-1,4-benzoquinol => Plastoquinol-9. S-Adenosyl-L-methionine + 2-Methyl-6-solanyl-1,4-benzoquinol <=> S-Adenosyl-L-homocysteine + Plastoquinol-9 (R10709, EC 2.1.1.295). Catalysed by MPBQ/MSBQ methyltransferase: 108206732, 108223925.

Reaction sequence 4 (genes listed for only part of it)
1) 4-Hydroxybenzoate + all-trans-Polyprenyl diphosphate => 4-Hydroxy-3-polyprenylbenzoate. all-trans-Polyprenyl diphosphate + 4-Hydroxybenzoate <=> 4-Hydroxy-3-polyprenylbenzoate + Diphosphate (R05000, EC 2.5.1.39). Catalysed by 4-hydroxybenzoate polyprenyltransferase: 108199565, 108202778.
2) 4-Hydroxy-3-polyprenylbenzoate => 3,4-Dihydroxy-5-polyprenylbenzoate. 4-Hydroxy-3-polyprenylbenzoate + 2 Reduced [2Fe-2S] ferredoxin + Oxygen + 2 H+ <=> 3,4-Dihydroxy-5-polyprenylbenzoate + 2 Oxidized [2Fe-2S] ferredoxin + H2O (R08770, EC 1.14.15.45). Catalysed by 4-hydroxy-3-polyprenylbenzoate 5-hydroxylase / 2-methoxy-6-polyprenylphenol 4-hydroxylase: 108202878.
3) 3,4-Dihydroxy-5-polyprenylbenzoate => 3-Methoxy-4-hydroxy-5-polyprenylbenzoate. 3,4-Dihydroxy-5-polyprenylbenzoate + S-Adenosyl-L-methionine <=> 3-Methoxy-4-hydroxy-5-polyprenylbenzoate + S-Adenosyl-L-homocysteine (R08771, EC 2.1.1.114). Catalysed by polyprenyldihydroxybenzoate methyltransferase / 3-demethylubiquinol 3-O-methyltransferase: 108217606.
4) 3-Methoxy-4-hydroxy-5-polyprenylbenzoate => 2-Polyprenyl-6-methoxyphenol. 3-Methoxy-4-hydroxy-5-polyprenylbenzoate <=> 2-Polyprenyl-6-methoxyphenol + CO2 (R08772, EC 4.1.1.130). Catalysed by 4-hydroxy-3-methoxy-5-polyprenylbenzoate decarboxylase: 108194082, 108198688.
5) 2-Polyprenyl-6-methoxyphenol => 2-Methoxy-6-all-trans-polyprenyl-1,4-benzoquinol. 2-Polyprenyl-6-methoxyphenol + 2 Reduced [2Fe-2S] ferredoxin + Oxygen + 2 H+ <=> 2-Methoxy-6-all-trans-polyprenyl-1,4-benzoquinol + 2 Oxidized [2Fe-2S] ferredoxin + H2O (R13426, EC 1.14.15.46). Catalysed by 4-hydroxy-3-polyprenylbenzoate 5-hydroxylase / 2-methoxy-6-polyprenylphenol 4-hydroxylase: 108202878.
6) 2-Methoxy-6-all-trans-polyprenyl-1,4-benzoquinol => 5-Methoxy-2-methyl-3-(all-trans-polyprenyl)benzene-1,4-diol. S-Adenosyl-L-methionine + 2-Methoxy-6-all-trans-polyprenyl-1,4-benzoquinol <=> S-Adenosyl-L-homocysteine + 5-Methoxy-2-methyl-3-(all-trans-polyprenyl)benzene-1,4-diol (R09737, EC 2.1.1.201). Catalysed by 2-methoxy-6-polyprenyl-1,4-benzoquinol methylase: 108205182, 108210477.
7) 5-Methoxy-2-methyl-3-(all-trans-polyprenyl)benzene-1,4-diol <=> 2-Polyprenyl-3-methyl-6-methoxy-1,4-benzoquinone. Reaction R13456. No gene is listed for this step.
8) 2-Polyprenyl-3-methyl-6-methoxy-1,4-benzoquinone => 2-Polyprenyl-3-methyl-5-hydroxy-6-methoxy-1,4-benzoquinone. Reaction R13408. No gene is listed for this step.
9) 2-Polyprenyl-3-methyl-5-hydroxy-6-methoxy-1,4-benzoquinone <=> Ubiquinone. 2-Polyprenyl-3-methyl-5-hydroxy-6-methoxy-1,4-benzoquinone + S-Adenosyl-L-methionine <=> Ubiquinone + S-Adenosyl-L-homocysteine (R08781, EC 2.1.1.64). Catalysed by polyprenyldihydroxybenzoate methyltransferase / 3-demethylubiquinol 3-O-methyltransferase: 108217606.

Further reactions
  Phylloquinone => Phylloquinol. Phylloquinone + NADH + H+ <=> Phylloquinol + NAD+ (R03816, EC 1.6.5.2). Catalysed by NAD(P)H dehydrogenase (quinone): 108193633, 108197990, 108204475, 108206687, 108210644, 108225476.
  Menaquinone => Menaquinol. Menaquinone + H+ + NADH <=> Menaquinol + NAD+ (R02964, EC 1.6.5.2). Catalysed by NAD(P)H dehydrogenase (quinone): 108193633, 108197990, 108204475, 108206687, 108210644, 108225476.
  L-Tyrosine => 3-(4-Hydroxyphenyl)pyruvate. L-Tyrosine + 2-Oxoglutarate <=> 3-(4-Hydroxyphenyl)pyruvate + L-Glutamate (R00734, EC 2.6.1.5). Catalysed by tyrosine aminotransferase: 108205473, 108216623, 108224044, 108224339.
  3-(4-Hydroxyphenyl)pyruvate => Homogentisate. 3-(4-Hydroxyphenyl)pyruvate + Oxygen <=> Homogentisate + CO2 (R02521, EC 1.13.11.27). Catalysed by 4-hydroxyphenylpyruvate dioxygenase: 108227785.
  3-(4-Hydroxyphenyl)pyruvate => (R)-3-(4-Hydroxyphenyl)lactate. (R)-3-(4-Hydroxyphenyl)lactate + NAD+ <=> 3-(4-Hydroxyphenyl)pyruvate + NADH + H+ (R03337, EC 1.1.1.237). Catalysed by hydroxyphenylpyruvate reductase: 108209340.
  4-Coumarate => p-Coumaroyl-CoA. ATP + 4-Coumarate + CoA <=> AMP + Diphosphate + p-Coumaroyl-CoA (R01616, EC 6.2.1.12). Catalysed by 4-coumarate--CoA ligase: 108193188, 108193321, 108198861, 108204759, 108206420, 108223931, 108223993, 108227923.
  3-(4-Hydroxyphenyl)pyruvate => (R)-3-(4-Hydroxyphenyl)lactate. (R)-3-(4-Hydroxyphenyl)lactate + NADP+ <=> 3-(4-Hydroxyphenyl)pyruvate + NADPH + H+ (R03339, EC 1.1.1.237). Catalysed by hydroxyphenylpyruvate reductase: 108209340.
  2-Hexaprenyl-3-methyl-5-hydroxy-6-methoxy-1,4-benzoquinone => Ubiquinone. 2-Hexaprenyl-3-methyl-5-hydroxy-6-methoxy-1,4-benzoquinone + S-Adenosyl-L-methionine <=> Ubiquinone-6 + S-Adenosyl-L-homocysteine (R02175, EC 2.1.1.64). Catalysed by polyprenyldihydroxybenzoate methyltransferase / 3-demethylubiquinol 3-O-methyltransferase: 108217606.
  trans-Cinnamate => 4-Coumarate. trans-Cinnamate + [Reduced NADPH---hemoprotein reductase] + Oxygen <=> 4-Coumarate + [Oxidized NADPH---hemoprotein reductase] + H2O (R02253, EC 1.14.14.91). Catalysed by trans-cinnamate 4-monooxygenase: 108197548, 108223289.
  S-Adenosyl-L-methionine + 3-Demethylubiquinone-9 <=> S-Adenosyl-L-homocysteine + Ubiquinone-9 (R07235, EC 2.1.1.64). Catalysed by polyprenyldihydroxybenzoate methyltransferase / 3-demethylubiquinol 3-O-methyltransferase: 108217606.
  2-Polyprenyl-6-methoxyphenol + Oxygen <=> 2-Polyprenyl-6-methoxy-1,4-benzoquinone + H2O (R08773, EC 1.14.13.-). Catalysed by 4-hydroxy-3-polyprenylbenzoate 5-hydroxylase / 2-methoxy-6-polyprenylphenol 4-hydroxylase: 108202878.
  2-Polyprenyl-6-methoxy-1,4-benzoquinone + S-Adenosyl-L-methionine <=> 2-Polyprenyl-3-methyl-6-methoxy-1,4-benzoquinone + S-Adenosyl-L-homocysteine (R08774). Catalysed by 2-methoxy-6-polyprenyl-1,4-benzoquinol methylase: 108205182, 108210477.

This pathway is Ubiquinone and other terpenoid-quinone biosynthesis - Daucus carota (carrot).
KEGG pathway dcr00130
Class: Metabolism > Metabolism of cofactors and vitamins

Modules complete in this genome
  Tocopherol/tocotorienol biosynthesis, homogentisate + phytyl/geranylgeranyl-PP => tocopherol/tocotorienol (M00112)
  Phylloquinone biosynthesis, chorismate (+ phytyl-PP) => phylloquinol (M00932)
  Plastoquinone biosynthesis, homogentisate + solanesyl-PP => plastoquinol (M00933)
